Peptidoglycan recycling in Fischerella thermalis JSC-11

Class: Cell wall biogenesis. Proteins placed by automatic annotation (unreviewed entries).

Member: anhydro-N-acetylmuramic acid kinase (EC 2.7.1.170). Genes: anmK (FJSC11DRAFT_1258, G6FQW1)
  1,6-anhydro-N-acetyl-beta-muramate + ATP + H2O = N-acetyl-D-muramate 6-phosphate + ADP + H(+) [RHEA:24952]
